One subsystem of AGORA2 Cutibacterium acnes ERR2221340, a genome-scale metabolic model of Cutibacterium acnes ERR2221340, version 2.01: 15 reactions and 16 genes.

1. ATP phosphoribosyltransferase, EC 2.4.2.17
   ATP + 5-Phospho-alpha-D-ribose 1-diphosphate => Diphosphate + 1-(5-Phosphoribosyl)-ATP  (cytosol)
   Genes: ERR2221340.contigs.RAST.CDS.240

2. phosphoribosyl-ATP pyrophosphatase, EC 3.6.1.31
   Water + 1-(5-Phosphoribosyl)-ATP => proton + Diphosphate + 1-(5-Phosphoribosyl)-AMP  (cytosol)
   Genes: ERR2221340.contigs.RAST.CDS.2000 and ERR2221340.contigs.RAST.CDS.239

3. phosphoribosyl-AMP cyclohydrolase, EC 3.5.4.19
   Water + 1-(5-Phosphoribosyl)-AMP => 1-(5-Phosphoribosyl)-5-[(5-phosphoribosylamino)methylideneamino]imidazole-4-carboxamide  (cytosol)
   Genes: ERR2221340.contigs.RAST.CDS.239 and ERR2221340.contigs.RAST.CDS.2000

4. 1-(5-phosphoribosyl)-5-[(5-phosphoribosylamino)methylideneamino)imidazole-4-carboxamide isomerase, EC 5.3.1.16
   1-(5-Phosphoribosyl)-5-[(5-phosphoribosylamino)methylideneamino]imidazole-4-carboxamide <=> 5-[(5-phospho-1-deoxyribulos-1-ylamino)methylideneamino]-1-(5-phosphoribosyl)imidazole-4-carboxamide  (cytosol)
   Genes: ERR2221340.contigs.RAST.CDS.1971

5. Imidazole-glycerol-3-phosphate synthase, EC 2.4.2.-
   L-glutamine + 5-[(5-phospho-1-deoxyribulos-1-ylamino)methylideneamino]-1-(5-phosphoribosyl)imidazole-4-carboxamide => 5-Amino-1-(5-Phospho-D-ribosyl)imidazole-4-carboxamide + D-erythro-1-(Imidazol-4-yl)glycerol 3-phosphate + L-glutamate + proton  (cytosol)
   Genes: ERR2221340.contigs.RAST.CDS.1734 and ERR2221340.contigs.RAST.CDS.1972

6. imidazoleglycerol-phosphate dehydratase, EC 4.2.1.19
   D-erythro-1-(Imidazol-4-yl)glycerol 3-phosphate => Water + 3-(Imidazol-4-yl)-2-oxopropyl phosphate  (cytosol)
   Genes: ERR2221340.contigs.RAST.CDS.1973

7. Histidinol-phosphate aminotransferase (EC 2.6.1.9)
   2-Oxoglutarate + L-Histidinol phosphate <=> L-glutamate + 3-(Imidazol-4-yl)-2-oxopropyl phosphate  (cytosol)
   Genes: ERR2221340.contigs.RAST.CDS.1974 and ERR2221340.contigs.RAST.CDS.1154

8. Nforglu[c] amidohydrolase, EC 3.5.1.68
   Water + N-Formyl-L-glutamate <=> Formate + L-glutamate  (cytosol)
   Genes: ERR2221340.contigs.RAST.CDS.853

9. histidinol-phosphatase, EC 3.1.3.15
   Water + L-Histidinol phosphate => L-Histidinol + hydrogenphosphate  (cytosol)
   Genes: ERR2221340.contigs.RAST.CDS.1854

10. L-histidinol:NAD+ oxidoreductase
   L-Histidinol + Nicotinamide adenine dinucleotide <=> proton + L-Histidinal + Nicotinamide adenine dinucleotide - reduced  (cytosol)
   Genes: ERR2221340.contigs.RAST.CDS.1975

11. L-histidinal:NAD+ oxidoreductase
   Water + L-Histidinal + Nicotinamide adenine dinucleotide => 2 proton + L-histidine + Nicotinamide adenine dinucleotide - reduced  (cytosol)
   Genes: ERR2221340.contigs.RAST.CDS.1975

12. Histidase, EC 4.3.1.3
   L-histidine => Ammonium + Urocanate  (cytosol)
   Genes: ERR2221340.contigs.RAST.CDS.850

13. Urocanase, EC 4.2.1.49
   Water + Urocanate => 4-Imidazolone-5-propanoate  (cytosol)
   Genes: ERR2221340.contigs.RAST.CDS.854

14. Imidazolonepropionase, EC 3.5.2.7
   4-Imidazolone-5-propanoate + Water => N-Formimidoyl-L-glutamate + proton  (cytosol)
   Genes: ERR2221340.contigs.RAST.CDS.851

15. N-Formimino-L-glutamate iminohydrolase, EC 3.5.3.8
   N-Formimidoyl-L-glutamate + Water + proton <=> N-Formyl-L-glutamate + Ammonium  (cytosol)
   Genes: ERR2221340.contigs.RAST.CDS.852

Genes: ERR2221340.contigs.RAST.CDS.240, ERR2221340.contigs.RAST.CDS.850, ERR2221340.contigs.RAST.CDS.1975, ERR2221340.contigs.RAST.CDS.1854, ERR2221340.contigs.RAST.CDS.1974, ERR2221340.contigs.RAST.CDS.1154, ERR2221340.contigs.RAST.CDS.1734, ERR2221340.contigs.RAST.CDS.1972, ERR2221340.contigs.RAST.CDS.1973, ERR2221340.contigs.RAST.CDS.851, ERR2221340.contigs.RAST.CDS.852, ERR2221340.contigs.RAST.CDS.853, ERR2221340.contigs.RAST.CDS.239, ERR2221340.contigs.RAST.CDS.2000, ERR2221340.contigs.RAST.CDS.1971, ERR2221340.contigs.RAST.CDS.854

Subsystem: Histidine metabolism